# Ribosome - Duganella zoogloeoides
KEGG pathway dzo03010
Organism: Duganella zoogloeoides (Prokaryotes > Bacteria > Betaproteobacteria > Duganella)
Derived from the reference map by orthology, which does not show that the pathway is active here.
Class: Genetic Information Processing > Translation

[Genes]
- rpsA (SR858_20010): 30S ribosomal protein S1 [K02945]
- rpsB (SR858_14380): 30S ribosomal protein S2 [K02967]
- rpsC (SR858_24325): 30S ribosomal protein S3 [K02982]
- rpsD (SR858_24230): 30S ribosomal protein S4 [K02986]
- rpsE (SR858_24270): 30S ribosomal protein S5 [K02988]
- rpsF (SR858_05960): 30S ribosomal protein S6 [K02990]
- rpsG (SR858_24405): 30S ribosomal protein S7 [K02992]
- rpsH (SR858_24285): 30S ribosomal protein S8 [K02994]
- rpsI (SR858_02370): 30S ribosomal protein S9 [K02996]
- rpsJ (SR858_24390): 30S ribosomal protein S10 [K02946]
- rpsK (SR858_24235): 30S ribosomal protein S11 [K02948]
- rpsL (SR858_24410): 30S ribosomal protein S12 [K02950]
- rpsM (SR858_24240): 30S ribosomal protein S13 [K02952]
- rpsN (SR858_24290): 30S ribosomal protein S14 [K02954]
- rpsO (SR858_17915): 30S ribosomal protein S15 [K02956]
- rpsP (SR858_20395): 30S ribosomal protein S16 [K02959]
- rpsQ (SR858_24310): 30S ribosomal protein S17 [K02961]
- rpsR (SR858_05970): 30S ribosomal protein S18 [K02963]
- rpsS (SR858_24335): 30S ribosomal protein S19 [K02965]
- rpsT (SR858_19510): 30S ribosomal protein S20 [K02968]
- rpsU (SR858_03045): 30S ribosomal protein S21 [K02970]
- rplA (SR858_24670): 50S ribosomal protein L1 [K02863]
- rplB (SR858_24340): 50S ribosomal protein L2 [K02886]
- rplC (SR858_24355): 50S ribosomal protein L3 [K02906]
- rplD (SR858_24350): 50S ribosomal protein L4 [K02926]
- rplE (SR858_24295): 50S ribosomal protein L5 [K02931]
- rplF (SR858_24280): 50S ribosomal protein L6 [K02933]
- rplL (SR858_24660): 50S ribosomal protein L7/L12 [K02935]
- rplI (SR858_05975): 50S ribosomal protein L9 [K02939]
- rplJ (SR858_24665): 50S ribosomal protein L10 [K02864]
- rplK (SR858_24675): 50S ribosomal protein L11 [K02867]
- rplM (SR858_02365): 50S ribosomal protein L13 [K02871]
- rplN (SR858_24305): 50S ribosomal protein L14 [K02874]
- rplO (SR858_24260): 50S ribosomal protein L15 [K02876]
- rplP (SR858_24320): 50S ribosomal protein L16 [K02878]
- rplQ (SR858_24220): 50S ribosomal protein L17 [K02879]
- rplR (SR858_24275): 50S ribosomal protein L18 [K02881]
- rplS (SR858_20380): 50S ribosomal protein L19 [K02884]
- rplT (SR858_14800): 50S ribosomal protein L20 [K02887]
- rplU (SR858_21170): 50S ribosomal protein L21 [K02888]
- rplV (SR858_24330): 50S ribosomal protein L22 [K02890]
- rplW (SR858_24345): 50S ribosomal protein L23 [K02892]
- rplX (SR858_24300): 50S ribosomal protein L24 [K02895]
- SR858_23995: 50S ribosomal protein L25/general stress protein Ctc [K02897]
- rpmA (SR858_21165): 50S ribosomal protein L27 [K02899]
- rpmB (SR858_04525): 50S ribosomal protein L28 [K02902]
- rpmC (SR858_24315): 50S ribosomal protein L29 [K02904]
- rpmD (SR858_24265): 50S ribosomal protein L30 [K02907]
- SR858_23035: type B 50S ribosomal protein L31 [K02909]
- rpmF (SR858_16910): 50S ribosomal protein L32 [K02911]
- rpmG (SR858_04520): 50S ribosomal protein L33 [K02913]
- rpmH (SR858_27545): 50S ribosomal protein L34 [K02914]
- rpmI (SR858_14805): 50S ribosomal protein L35 [K02916]
- rpmJ (SR858_24245): 50S ribosomal protein L36 [K02919]
